A KEGG organism pathway
Organism: Bos taurus (cow) (Eukaryotes > Animals > Mammals > Artiodactyla)
Derived from the reference map by orthology, which does not show that the pathway is active here.

[Interactions and regulation (reference wiring, genes placed by orthology)]
* TNF activates TNFRSF1A.
* TNFRSF1A activates TRADD.
* TNFRSF1A dissociates from BAG4.
* TRAF2/TRAF5 activates MAP3K7, MAP3K14 and BIRC3/BIRC2/101905053 [BIRC2_3].
* BIRC3/BIRC2/101905053 [BIRC2_3] ubiquitinates RIPK1.
* RIPK1 activates IKBKG.
* MAP3K7 phosphorylates MAP2K4/MAP2K7, MAP2K3/MAP2K6 and IKBKB.
* MAP2K3/MAP2K6 phosphorylates MAPK12 group (MAPK12, MAPK14, MAPK13, MAPK11).
* MAPK12 group activates CEBPB.
* MAPK12 group acts indirectly on RPS6KA5/RPS6KA4.
* RPS6KA5/RPS6KA4 activates CREB1 group (CREB1, CREB3, CREB3L3, CREB3L1, CREB3L4, CREB3L2, ATF2, ATF4, CREB5, ATF6B).
* MAP2K4/MAP2K7 phosphorylates MAPK9/MAPK10/MAPK8.
* MAPK9/MAPK10/MAPK8 acts indirectly on JUN/FOS.
* MAPK9/MAPK10/MAPK8 activates ITCH/100299705 [ITCH] by phosphorylation.
* ITCH/100299705 [ITCH] inhibits CFLAR.
* CFLAR inhibits CASP8/100848685 [CASP10].
* CASP8/100848685 [CASP10] activates CASP7 and CASP3.
* IKBKB phosphorylates NFKBIA.
* NFKBIA dissociates from RELA/NFKB1.
* RELA/NFKB1 induces expression of CFLAR.
* MAP3K14 phosphorylates CHUK.
* MAP3K5 activates MAP2K4/MAP2K7.
* MAP3K8 activates MAP2K4/MAP2K7.
* MAP3K8 phosphorylates MAP2K1/101905399 [MAP2K1].
* MAP2K1/101905399 [MAP2K1] phosphorylates MAPK1/MAPK3.
* MAPK1/MAPK3 acts indirectly on RPS6KA5/RPS6KA4.
* ADAM17 binds RHBDF2/RHBDF1.
* RHBDF2/RHBDF1 binds FRMD8.
* RIPK1 binds RIPK3.
* RIPK3 phosphorylates MLKL.
* MLKL activates PGAM5.
* RIPK1 activates FADD by phosphorylation.
* FADD activates CASP8/100848685 [CASP10].
* PGAM5 activates DNM1L by dephosphorylation.
* TNF/LTA activates TNFRSF1B.
* TNFRSF1B activates TRAF2 and DAB2IP.
* TNFRSF1B indirectly activates IRF1.
* TRAF2 activates PIK3CA group (PIK3CA, PIK3CD, PIK3CB, PIK3R1, PIK3R2, PIK3R3), MAP3K14 and BIRC3/BIRC2/101905053 [BIRC2_3].
* MAP3K14 phosphorylates IKBKG/IKBKB/CHUK.
* IKBKG/IKBKB/CHUK phosphorylates NFKBIA.
* PIK3CA group acts indirectly on AKT3/AKT1/AKT2 (phosphorylation).
* BIRC3/BIRC2/101905053 [BIRC2_3] activates RIPK1.
* RIPK1 activates MAP2K3.
* MAP2K3 phosphorylates MAPK12 group.
* DAB2IP acts indirectly on MAPK9/MAPK10/MAPK8.
* MAPK9/MAPK10/MAPK8 phosphorylates JUN.
* IRF1 induces expression of IFNB1 group (IFNB1, IFNB3, 100848709 [IFNB], 112441471 [IFNB], 112441480 [IFNB], 112447877 [IFNB], 112447878 [IFNB], 112447879 [IFNB], 112447880 [IFNB], 517016 [IFNB], 525550 [IFNB], 616977 [IFNB], 784525 [IFNB]).

[Genes]
* AKT3 (100137872): RAC-gamma serine/threonine-protein kinase [K04456; EC 2.7.11.1]
* 100299705: LOW QUALITY PROTEIN: E3 ubiquitin-protein ligase Itchy homolog [K05632; EC 2.3.2.26]
* 100848685: caspase-10 [K04400; EC 3.4.22.63]
* 100848709: interferon beta [K05415]
* 101905053: LOW QUALITY PROTEIN: baculoviral IAP repeat-containing protein 2-like [K16060]
* 101905399: LOW QUALITY PROTEIN: dual specificity mitogen-activated protein kinase kinase 1-like [K04368; EC 2.7.12.2]
* 112441471: interferon beta [K05415]
* 112441480: interferon beta [K05415]
* 112447877: interferon beta [K05415]
* 112447878: interferon beta [K05415]
* 112447879: interferon beta [K05415]
* 112447880: interferon beta [K05415]
* FOS (280795): protein c-Fos [K04379]
* IL6 (280826): interleukin-6 precursor [K05405]
* JUN (280831): transcription factor Jun [K04448]
* LIF (280840): leukemia inhibitory factor precursor [K05419]
* LTA (280845): lymphotoxin-alpha precursor [K05468]
* TNF (280943): tumor necrosis factor [K03156]
* AKT1 (280991): RAC-alpha serine/threonine-protein kinase [K04456; EC 2.7.11.1]
* CCL2 (281043): C-C motif chemokine 2 precursor [K14624]
* CHUK (281073): inhibitor of nuclear factor kappa-B kinase subunit alpha [K04467; EC 2.7.11.10]
* CSF1 (281094): macrophage colony-stimulating factor 1 precursor [K05453]
* CSF2 (281095): granulocyte-macrophage colony-stimulating factor precursor [K05427]
* EDN1 (281137): endothelin-1 precursor [K16366]
* GRO1 (281212): growth-regulated protein homolog alpha precursor [K05505]
* CXCL2 (281214): growth-regulated protein homolog gamma precursor [K05505]
* IL15 (281248): interleukin-15 precursor [K05433]
* IL1B (281251): interleukin-1 beta precursor [K04519]
* MMP3 (281309): stromelysin-1 precursor [K01394; EC 3.4.24.17]
* SELE (281484): E-selectin precursor [K06494]
* XIAP (281647): E3 ubiquitin-protein ligase XIAP [K04725; EC 2.3.2.27]
* CCL20 (281666): C-C motif chemokine 20 precursor [K14625]
* CREB1 (281713): cyclic AMP-responsive element-binding protein 1 [K05870]
* CREB3 (281715): cyclic AMP-responsive element-binding protein 3 [K09048]
* CXCL5 (281735): C-X-C motif chemokine 6 precursor [K05506]
* ICAM1 (281839): intercellular adhesion molecule 1 precursor [K06490]
* IFNB1 (281845): interferon beta precursor [K05415]
* IKBKB (281854): inhibitor of nuclear factor kappa-B kinase subunit beta [K07209; EC 2.7.11.10]
* IKBKG (281855): NF-kappa-B essential modulator [K07210]
* MMP14 (281915): matrix metalloproteinase-14 precursor [K07763; EC 3.4.24.80]
* PTGS2 (282023): prostaglandin G/H synthase 2 precursor [K11987; EC 1.14.99.1]
* SOCS3 (282081): suppressor of cytokine signaling 3 [K04696]
* VCAM1 (282118): vascular cell adhesion molecule 1 precursor [K06527]
* VEGFC (282122): vascular endothelial growth factor C precursor [K05449]
* NFKBIA (282291): NF-kappa-B inhibitor alpha [K04734]
* PIK3CA (282306): phosphatidylinositol 4,5-bisphosphate 3-kinase catalytic subunit alpha isoform [K00922; EC 2.7.1.153]
* PIK3R1 (282307): phosphatidylinositol 3-kinase regulatory subunit alpha [K02649]
* PIK3R2 (282308): phosphatidylinositol 3-kinase regulatory subunit beta [K02649]
* FAS (282488): tumor necrosis factor receptor superfamily member 6 precursor [K04390]
* TNFRSF1A (282527): tumor necrosis factor receptor superfamily member 1A precursor [K03158]
* MMP9 (282871): matrix metalloproteinase-9 precursor [K01403; EC 3.4.24.35]
* VEGFD (286799): vascular endothelial growth factor D precursor [K05449]
* PIK3R3 (286865): phosphatidylinositol 3-kinase regulatory subunit gamma [K02649]
* MAP2K6 (286883): dual specificity mitogen-activated protein kinase kinase 6 [K04433; EC 2.7.12.2]
* MAPK1 (327672): mitogen-activated protein kinase 1 [K04371; EC 2.7.11.24]
* CCL5 (327712): C-C motif chemokine 5 precursor [K12499]
* TNFRSF1B (338033): tumor necrosis factor receptor superfamily member 1B precursor [K05141]
* CEBPB (338319): CCAAT/enhancer-binding protein beta [K10048]
* IL18R1 (407221): interleukin-18 receptor 1 isoform X2 [K05173]
* CASP3 (408016): caspase-3 [K02187; EC 3.4.22.56]
* NOD2 (444867): nucleotide-binding oligomerization domain-containing protein 2 [K10165]
* FADD (493720): FAS-associated death domain protein [K02373]
* CFLAR (497199): CASP8 and FADD-like apoptosis regulator [K04724]
* RPS6KA5 (504408): ribosomal protein S6 kinase alpha-5 [K04445; EC 2.7.11.1]
* PIK3CD (504531): phosphatidylinositol 4,5-bisphosphate 3-kinase catalytic subunit delta isoform [K00922; EC 2.7.1.153]
* TRADD (504707): tumor necrosis factor receptor type 1-associated DEATH domain protein [K03171]
* RIPK1 (504727): receptor-interacting serine/threonine-protein kinase 1 [K02861; EC 2.7.11.1]
* TRAF3 (506182): TNF receptor-associated factor 3 [K03174]
* TRAF5 (507234): TNF receptor-associated factor 5 [K09849]
* RIPK3 (507427): receptor-interacting serine/threonine-protein kinase 3 [K08847; EC 2.7.11.1]
* CASP8 (507481): caspase-8 [K04398; EC 3.4.22.61]
* TNFAIP3 (508105): tumor necrosis factor alpha-induced protein 3 [K11859; EC 3.4.19.12]
* RELA (508233): transcription factor p65 [K04735]
* MAP3K14 (508367): mitogen-activated protein kinase kinase kinase 14 [K04466; EC 2.7.11.25]
* ITCH (508431): E3 ubiquitin-protein ligase Itchy homolog [K05632; EC 2.3.2.26]
* PGAM5 (508608): serine/threonine-protein phosphatase PGAM5, mitochondrial [K15637; EC 3.1.3.16]
* ATF4 (509107): cyclic AMP-dependent transcription factor ATF-4 [K04374]
* ATF2 (509827): cyclic AMP-dependent transcription factor ATF-2 [K04450]
* TRAF2 (512355): TNF receptor-associated factor 2 [K03173; EC 2.3.2.27]
* MAPK12 (512943): mitogen-activated protein kinase 12 [K04441; EC 2.7.11.24]
* CREB3L3 (513010): cyclic AMP-responsive element-binding protein 3-like protein 3 [K09048]
* CREB3L1 (513105): cyclic AMP-responsive element-binding protein 3-like protein 1 [K09048]
* ATF6B (513928): cyclic AMP-dependent transcription factor ATF-6 beta [K09049]
* JUNB (514246): transcription factor JunB [K09028]
* BIRC3 (514386): baculoviral IAP repeat-containing protein 3 [K16060]
* FRMD8 (515469): FERM domain-containing protein 8 [K23972]
* MAP2K3 (516039): dual specificity mitogen-activated protein kinase kinase 3 [K04432; EC 2.7.12.2]
* BAG4 (516353): BAG family molecular chaperone regulator 4 [K09558]
* 517016: interferon beta [K05415]
* CX3CL1 (517354): fractalkine isoform X1 [K05508]
* ADAM17 (517541): disintegrin and metalloproteinase domain-containing protein 17 isoform X1 [K06059; EC 3.4.24.86]
* RHBDF2 (517903): inactive rhomboid protein 2 [K27588]
* PIK3CB (517948): phosphatidylinositol 4,5-bisphosphate 3-kinase catalytic subunit beta isoform [K00922; EC 2.7.1.153]
* TAB1 (519958): TGF-beta-activated kinase 1 and MAP3K7-binding protein 1 [K04403]
* IFI47 (521987): interferon gamma inducible protein 47 [K17072]
* RPS6KA4 (523746): ribosomal protein S6 kinase alpha-4 [K16510; EC 2.7.11.1]
* 525550: interferon beta [K05415]
* CASP7 (526279): caspase-7 [K04397; EC 3.4.22.60]
* MAP2K4 (526469): dual specificity mitogen-activated protein kinase kinase 4 [K04430; EC 2.7.12.2]
* MAP3K7 (529146): mitogen-activated protein kinase kinase kinase 7 [K04427; EC 2.7.11.25]
* RHBDF1 (529167): inactive rhomboid protein 1 [K27588]
* CREB3L4 (529566): cyclic AMP-responsive element-binding protein 3-like protein 4 isoform X5 [K09048]
* MAPK3 (531391): mitogen-activated protein kinase 3 [K04371; EC 2.7.11.24]
* BCL3 (531942): B-cell lymphoma 3 protein [K09258]
* MAP2K1 (533199): dual specificity mitogen-activated protein kinase kinase 1 [K04368; EC 2.7.12.2]
* MAPK9 (534125): mitogen-activated protein kinase 9 [K04440; EC 2.7.11.24]
* CREB5 (534129): cyclic AMP-responsive element-binding protein 5 [K09047]
* MAPK14 (534492): mitogen-activated protein kinase 14 [K04441; EC 2.7.11.24]
* 534578: vascular cell adhesion molecule 1-like precursor [K06527]
* AKT2 (534923): RAC-beta serine/threonine-protein kinase [K04456; EC 2.7.11.1]
* MAPK13 (535327): mitogen-activated protein kinase 13 [K04441; EC 2.7.11.24]
* MAP3K8 (535622): mitogen-activated protein kinase kinase kinase 8 [K04415; EC 2.7.11.25]
* CYLD (536421): ubiquitin carboxyl-terminal hydrolase CYLD [K08601; EC 3.4.19.12]
* MAP3K5 (537380): mitogen-activated protein kinase kinase kinase 5 [K04426; EC 2.7.11.25]
* MAPK10 (537631): mitogen-activated protein kinase 10 isoform 2 [K04440; EC 2.7.11.24]
* BIRC2 (539314): baculoviral IAP repeat-containing protein 2 isoform X2 [K16060]
* MAPK8 (539941): mitogen-activated protein kinase 8 [K04440; EC 2.7.11.24]
* TAB2 (540203): TGF-beta-activated kinase 1 and MAP3K7-binding protein 2 [K04404]
* DNM1L (540892): dynamin-1-like protein [K17065; EC 3.6.5.5]
* TRAF1 (540944): TNF receptor-associated factor 1 [K03172]
* DAB2IP (541268): disabled homolog 2-interacting protein [K19901]
* CXCL3 (613667): chemokine (C-X-C motif) ligand 3 precursor [K05505]
* CXCL10 (615107): C-X-C motif chemokine 10 precursor [K12671]
* NFKB1 (616115): nuclear factor NF-kappa-B p105 subunit [K02580]
* 616977: interferon beta [K05415]
* MAPK11 (618906): mitogen-activated protein kinase 11 [K04441; EC 2.7.11.24]
* IFNB3 (618946): interferon beta-3 precursor [K05415]
* JAG1 (783681): protein jagged-1 precursor [K06052]
* 784525: interferon beta [K05415]
* CREB3L2 (785086): cyclic AMP-responsive element-binding protein 3-like protein 2 [K09048]
* MAP2K7 (787278): dual specificity mitogen-activated protein kinase kinase 7 isoform X1 [K04431; EC 2.7.12.2]
* TAB3 (788288): TGF-beta-activated kinase 1 and MAP3K7-binding protein 3 [K12793]
* IRF1 (789216): interferon regulatory factor 1 [K09444]
* MLKL (790225): mixed lineage kinase domain-like protein isoform X4 [K08849; EC 2.7.11.1]

This pathway is TNF signaling pathway - Bos taurus (cow).
KEGG pathway bta04668
Class: Environmental Information Processing > Signal transduction

Tumor necrosis factor (TNF), as a critical cytokine, can induce a wide range of intracellular signal pathways including apoptosis and cell survival as well as inflammation and immunity. Activated TNF is assembled to a homotrimer and binds to its receptors (TNFR1, TNFR2) resulting in the trimerization of TNFR1 or TNFR2. TNFR1 is expressed by nearly all cells and is the major receptor for TNF (also called TNF-alpha). In contrast, TNFR2 is expressed in limited cells such as CD4 and CD8 T lymphocytes, endothelial cells, microglia, oligodendrocytes, neuron subtypes, cardiac myocytes, thymocytes and human mesenchymal stem cells. It is the receptor for both TNF and LTA (also called TNF-beta). Upon binding of the ligand, TNFR mediates the association of some adaptor proteins such as TRADD or TRAF2, which in turn initiate recruitment of signal transducers. TNFR1 signaling induces activation of many genes, primarily controlled by two distinct pathways, NF-kappa B pathway and the MAPK cascade, or apoptosis and necroptosis. TNFR2 signaling activates NF-kappa B pathway including PI3K-dependent NF-kappa B pathway and JNK pathway leading to survival.

[Related pathways]
* MAPK signaling pathway; NF-kappa B signaling pathway; Ubiquitin mediated proteolysis; PI3K-Akt signaling pathway; Apoptosis

[References]
* Chu WM. Tumor necrosis factor. Cancer Lett 328:222-5 (2013) doi:10.1016/j.canlet.2012.10.014
* Shuh M et al. Tumor Necrosis Factor-alpha: Life and Death of Hepatocytes During Liver Ischemia/Reperfusion Injury. Ochsner J 13:119-30 (2013)
* MacEwan DJ. TNF receptor subtype signalling: differences and cellular consequences. Cell Signal 14:477-92 (2002) doi:10.1016/S0898-6568(01)00262-5
* Newton K and Dixit VM. Signaling in innate immunity and inflammation. Cold Spring Harb Perspect Biol 4:a006049 (2012) doi:10.1101/cshperspect.a006049
* Pomerantz JL and Baltimore D. NF-kappaB activation by a signaling complex containing TRAF2, TANK and TBK1, a novel IKK-related kinase. EMBO J 18:6694-704 (1999) doi:10.1093/emboj/18.23.6694
* Naude PJ et al. Tumor necrosis factor receptor cross-talk. FEBS J 278:888-98 (2011) doi:10.1111/j.1742-4658.2011.08017.x
* Faustman D and Davis M. TNF receptor 2 pathway: drug target for autoimmune diseases. Nat Rev Drug Discov 9:482-93 (2010) doi:10.1038/nrd3030
* Chan FK et al. A role for tumor necrosis factor receptor-2 and receptor-interacting protein in programmed necrosis and antiviral responses. J Biol Chem 278:51613-21 (2003) doi:10.1074/jbc.M305633200
* Lee MY et al. iRhoms; Its Functions and Essential Roles. Biomol Ther (Seoul) 24:109-14 (2016) doi:10.4062/biomolther.2015.149
